Protoheme biosynthesis in Sagittarius serpentarius

Class: Porphyrin-containing compound metabolism. Proteins placed by automatic annotation (unreviewed entries).

Sub-pathway: protoheme from protoporphyrin-IX
Step 1 of 1: protoporphyrin ferrochelatase (EC 4.98.1.1). Genes: Fech (SAGSER_R03070, A0A7L2HV32)
  heme b + 2 H(+) = protoporphyrin IX + Fe(2+) [RHEA:22584]
